Organism: Solanum tuberosum
Source: PotatoCyc table of 20230103 (computationally predicted pathway/genome database)

Reaction steps:
1. phytol + CTP => H+ + phytyl monophosphate + CDP (EC 2.7.1.182)
   enzyme: phytol kinase, encoded by Soltu.DM.03G011370
2. phytyl monophosphate + a nucleoside triphosphate => phytyl diphosphate + a nucleoside diphosphate (EC 2.7.4)
   no enzyme is linked to this step in the database

Genes (1): Soltu.DM.03G011370

Pathway name: phytol salvage pathway

Identifier: PWY-5107
Synonyms: phytyl-PP biosynthesis (from phytol); phytyl-diphosphate biosynthesis (from phytol)
Pathway class: Diterpenoid Biosynthesis
Linked pathways: phytyl diphosphate -> vitamin E biosynthesis (tocopherols) -> phylloquinol biosynthesis; phytol -> chlorophyll a degradation I
Evidence in the reference record: experimental
References: PMID 16306049, 16361393

Summary (from the reference record of this pathway):
General Information: During senescence chlorophyll is degraded by chlorophyllase. This results in the release of large amounts of chlorophyllide and phytol. Although the degradation pathway of chlorophyllide (see chlorophyll a degradation I) has been the subject of a number of studies, the fate of phytol is not so clear. It has been shown that chlorophyll degradation is linked to vitamin E biosynthesis (tocopherols) during senescence, prompting the hypothesis that phytol released from chlorophyll might be channeled into tocopherol synthesis via a salvage pathway. This view was further supported by the phenotype of the Arabidopsis phytol kinase mutant vte5-1. Blocking the first step of phytol salvage, the mutant seed tocopherol levels were reduced to 20% of the wild type[PMID 16361393]. Feeding experiments of Arabidopsis seedlings with radioactive phytol have indeed shown that, besides chlorophyll, free phytol is incorporated into tocopherol and a variety of undefined lipid esters [PMID 16306049]. Moreover, although it is unlikely that large amounts of phytol released from chlorophyll degradation be incorporated into phylloquinone, this compound was nevertheless identified as a product of phytol recycling along with the other lipid esters [PMID 16306049]. Enzymatic steps: Although both enzyme activities required for this pathway (phytol kinase and phytyl-P kinase activities) have been detected in plants, only the enzymes catalyzing the phytol kinase reaction has been isolated: a mutant involved in tocopherol biosynthesis in Arabidopsis (vte5-1) has been shown to be affected in phytyl-P formation. The gene affected by the mutation was subsequently shown to encode a protein with phytol kinase activity when heterologously expressed in E. coli[PMID 16361393].
